Glyoxylate and dicarboxylate metabolism - Moraxella canis
KEGG pathway mcah00630
Organism: Moraxella canis (Prokaryotes > Bacteria > other Gammaproteobacteria > Moraxella)
Derived from the reference map by orthology, which does not show that the pathway is active here.
Only part of this genome's gene assignments is listed here.
Class: Metabolism > Carbohydrate metabolism

## Glyoxylate cycle (module M00012, complete in this genome)
1) Acetyl-CoA + Oxaloacetate <=> Citrate. Citrate + CoA <=> Acetyl-CoA + H2O + Oxaloacetate (R00351, EC 2.3.3.1, 2.3.3.5). Catalysed by citrate synthase: gltA (U0021_05300); 2-methylcitrate synthase: prpC (U0021_04735).
2) Citrate <=> cis-Aconitate. Citrate <=> cis-Aconitate + H2O (R01325, EC 4.2.1.3). Catalysed by aconitate hydratase 2 / 2-methylisocitrate dehydratase: U0021_07010.
3) cis-Aconitate <=> Isocitrate. Isocitrate <=> cis-Aconitate + H2O (R01900, EC 4.2.1.3). Catalysed by aconitate hydratase 2 / 2-methylisocitrate dehydratase: U0021_07010.
4) Isocitrate => Glyoxylate. Reaction R00479.
5) Acetyl-CoA + Glyoxylate => (S)-Malate. Reaction R00472 or R00473 then R10612.
6) (S)-Malate <=> Oxaloacetate. Reaction R00342.

## Further reactions
* Acetyl-CoA => Acetoacetyl-CoA. 2 Acetyl-CoA <=> CoA + Acetoacetyl-CoA (R00238, EC 2.3.1.9). Catalysed by acetyl-CoA C-acetyltransferase: U0021_07380, U0021_08815.
* Hydrogen peroxide => Oxygen. 2 Hydrogen peroxide <=> Oxygen + 2 H2O (R00009, EC 1.11.1.6). Catalysed by catalase: U0021_02850.
* Glycine => L-Serine. 5,10-Methylenetetrahydrofolate + Glycine + H2O <=> Tetrahydrofolate + L-Serine (R00945, EC 2.1.2.1). Catalysed by glycine hydroxymethyltransferase: glyA (U0021_03570).
* Glycine => Ammonia. Glycine + Tetrahydrofolate + NAD+ <=> 5,10-Methylenetetrahydrofolate + Ammonia + CO2 + NADH + H+ (R01221, EC 1.4.1.27). Catalysed by glycine cleavage system P protein (glycine dehydrogenase): gcvP (U0021_01855); dihydrolipoyl dehydrogenase: lpdA (U0021_05335); glycine cleavage system T protein (aminomethyltransferase): gcvT (U0021_01840); glycine cleavage system H protein: gcvH (U0021_01850).
* L-Glutamate => L-Glutamine. ATP + L-Glutamate + Ammonia <=> ADP + Orthophosphate + L-Glutamine (R00253, EC 6.3.1.2). Catalysed by glutamine synthetase: glnA (U0021_00880).
* N-Formylderivatives => Formate. 10-Formyltetrahydrofolate + H2O <=> Formate + Tetrahydrofolate (R00944, EC 3.5.1.10). Catalysed by formyltetrahydrofolate deformylase: purU (U0021_02235).

## Modules complete in this genome
* Glyoxylate cycle (M00012)
* Glycine cleavage system (M00621)
